Organism: Zea mays
Source: MapMan bin assignment (PLAZA 5.0)

Genes assigned to this bin (6):
- Zm00001eb388700
- LOC100382107 (Putative SERRATE-related C2H2 zinc-finger family protein)
- LOC541879 (serrate RNA effector molecule)
- LOC103649278 (serrate RNA effector molecule-like)
- LOC100279372 (putative SERRATE-related C2H2 zinc-finger family protein)
- LOC732796 (serrate RNA effector molecule)

MapMan bin: RNA processing > mRNA silencing > miRNA pathway > DCL1-HYL1 miRNA biogenesis complex > component SERRATE
Identifier: 16.9.2.1.3
Parent bin: RNA processing > mRNA silencing > miRNA pathway > DCL1-HYL1 miRNA biogenesis complex
